Cell Envelope Biosynthesis in Chlamydia suis
Subsystem of EMBL GEMs Chlamydia suis, a genome-scale metabolic model of Chlamydia suis. It holds 84 reactions and 19 genes.
The model file names no subsystems; reactions are grouped by the subsystem or pathway that their identifiers have in BiGG, VMH, KEGG or MetaCyc, so a group may be only a fragment of its pathway.

1. 3-oxoacyl-[acyl-carrier-protein] reductase (n-C4:0) (3OAR40), EC 1.1.1.100
   Acetoacetyl-ACP + H+ + NADPH <-> (3R)-3-Hydroxyacyl-[acyl-carrier protein] + NADP+  (cytosol)
   Genes: fabG

2. 3-hydroxyacyl-[acyl-carrier-protein] dehydratase (n-C4:0) (3HAD40), EC 4.2.1.58
   (3R)-3-Hydroxyacyl-[acyl-carrier protein] -> But-2-enoyl-[acyl-carrier protein] + H2O  (cytosol)
   Genes: fabZ

3. Enoyl-[acyl-carrier-protein] reductase (NADH) (n-C4:0) (EAR40x), EC 2.3.1.-
   But-2-enoyl-[acyl-carrier protein] + H+ + NADH -> Butyryl-ACP (n-C4:0ACP) + NAD+  (cytosol)

4. 3-oxoacyl-[acyl-carrier-protein] synthase (n-C6:0) (3OAS60), EC 2.3.1.86
   Butyryl-ACP (n-C4:0ACP) + H+ + Malonyl-[acyl-carrier protein] -> 3-Oxohexanoyl-[acyl-carrier protein] + Acyl carrier protein + CO2  (cytosol)
   Genes: WP_080121290.1

5. 3-oxoacyl-[acyl-carrier-protein] reductase (n-C6:0) (3OAR60), EC 2.3.1.86
   3-Oxohexanoyl-[acyl-carrier protein] + H+ + NADPH <-> (R)-3-Hydroxyhexanoyl-[acyl-carrier protein] + NADP+  (cytosol)
   Genes: fabG

6. 3-hydroxyacyl-[acyl-carrier-protein] dehydratase (n-C6:0) (3HAD60), EC 4.2.1.59
   (R)-3-Hydroxyhexanoyl-[acyl-carrier protein] -> H2O + Trans-Hex-2-enoyl-[acyl-carrier protein]  (cytosol)
   Genes: fabZ

7. Enoyl-[acyl-carrier-protein] reductase (NADH) (n-C6:0) (EAR60x), EC 2.3.1.-
   H+ + NADH + Trans-Hex-2-enoyl-[acyl-carrier protein] -> Hexanoyl-ACP (n-C6:0ACP) + NAD+  (cytosol)

8. 3-oxoacyl-[acyl-carrier-protein] synthase (n-C8:0) (3OAS80), EC 2.3.1.86
   H+ + Hexanoyl-ACP (n-C6:0ACP) + Malonyl-[acyl-carrier protein] -> 3-Oxooctanoyl-[acyl-carrier protein] + Acyl carrier protein + CO2  (cytosol)
   Genes: WP_080121290.1

9. 3-oxoacyl-[acyl-carrier-protein] reductase (n-C8:0) (3OAR80), EC 2.3.1.86
   3-Oxooctanoyl-[acyl-carrier protein] + H+ + NADPH <-> (R)-3-Hydroxyoctanoyl-[acyl-carrier protein] + NADP+  (cytosol)
   Genes: fabG

10. 3-hydroxyacyl-[acyl-carrier-protein] dehydratase (n-C8:0) (3HAD80), EC 4.2.1.59
   (R)-3-Hydroxyoctanoyl-[acyl-carrier protein] -> H2O + Trans-Oct-2-enoyl-[acyl-carrier protein]  (cytosol)
   Genes: fabZ

11. Enoyl-[acyl-carrier-protein] reductase (NADH) (n-C8:0) (EAR80x), EC 2.3.1.-
   H+ + NADH + Trans-Oct-2-enoyl-[acyl-carrier protein] -> NAD+ + Octanoyl-ACP (n-C8:0ACP)  (cytosol)

12. 3-oxoacyl-[acyl-carrier-protein] synthase (n-C10:0) (3OAS100), EC 2.3.1.86
   H+ + Malonyl-[acyl-carrier protein] + Octanoyl-ACP (n-C8:0ACP) -> 3-Oxodecanoyl-[acyl-carrier protein] + Acyl carrier protein + CO2  (cytosol)
   Genes: WP_080121290.1

13. 3-oxoacyl-[acyl-carrier-protein] reductase (n-C10:0) (3OAR100), EC 2.3.1.86
   3-Oxodecanoyl-[acyl-carrier protein] + H+ + NADPH <-> (R)-3-Hydroxydecanoyl-[acyl-carrier protein] + NADP+  (cytosol)
   Genes: fabG

14. 3-hydroxyacyl-[acyl-carrier-protein] dehydratase (n-C10:0) (3HAD100), EC 4.2.1.59
   (R)-3-Hydroxydecanoyl-[acyl-carrier protein] -> H2O + Trans-Dec-2-enoyl-[acyl-carrier protein]  (cytosol)
   Genes: fabZ

15. Trans-2-decenoyl-ACP isomerase (T2DECAI)
   Trans-Dec-2-enoyl-[acyl-carrier protein] <-> Cis-dec-3-enoyl-[acyl-carrier protein] (n-C10:1)  (cytosol)
   Genes: fabZ

16. 3-oxoacyl-[acyl-carrier-protein] synthase (n-C12:1) (3OAS121), EC 2.3.1.41
   Cis-dec-3-enoyl-[acyl-carrier protein] (n-C10:1) + H+ + Malonyl-[acyl-carrier protein] -> 3-oxo-cis-dodec-5-enoyl-[acyl-carrier protein] + Acyl carrier protein + CO2  (cytosol)
   Genes: WP_080121290.1

17. 3-oxoacyl-[acyl-carrier-protein] reductase (n-C12:1) (3OAR121), EC 1.1.1.100
   3-oxo-cis-dodec-5-enoyl-[acyl-carrier protein] + H+ + NADPH -> (R)-3-hydroxy-cis-dodec-5-enoyl-[acyl-carrier protein] + NADP+  (cytosol)
   Genes: fabG

18. 3-hydroxyacyl-[acyl-carrier-protein] dehydratase (n-C12:1) (3HAD121), EC 4.2.1.61
   (R)-3-hydroxy-cis-dodec-5-enoyl-[acyl-carrier protein] -> H2O + Trans-3-cis-5-dodecenoyl-[acyl-carrier protein]  (cytosol)
   Genes: fabZ

19. Enoyl-[acyl-carrier-protein] reductase (NADH) (n-C12:1) (EAR121x), EC 1.3.1.9
   H+ + NADH + Trans-3-cis-5-dodecenoyl-[acyl-carrier protein] -> Cis-dodec-5-enoyl-[acyl-carrier protein] (n-C12:1) + NAD+  (cytosol)

20. 3-oxoacyl-[acyl-carrier-protein] synthase (n-C14:1) (3OAS141), EC 2.3.1.41
   Cis-dodec-5-enoyl-[acyl-carrier protein] (n-C12:1) + H+ + Malonyl-[acyl-carrier protein] -> 3-oxo-cis-myristol-7-eoyl-[acyl-carrier protein] + Acyl carrier protein + CO2  (cytosol)
   Genes: WP_080121290.1

21. 3-oxoacyl-[acyl-carrier-protein] reductase (n-C14:1) (3OAR141), EC 1.1.1.100
   3-oxo-cis-myristol-7-eoyl-[acyl-carrier protein] + H+ + NADPH -> (R)-3-hydroxy-cis-myristol-7-eoyl-[acyl-carrier protein] + NADP+  (cytosol)
   Genes: fabG

22. 3-hydroxyacyl-[acyl-carrier-protein] dehydratase (n-C14:1) (3HAD141), EC 4.2.1.61
   (R)-3-hydroxy-cis-myristol-7-eoyl-[acyl-carrier protein] -> H2O + Trans-3-cis-7-myristoleoyl-[acyl-carrier protein]  (cytosol)
   Genes: fabZ

23. Enoyl-[acyl-carrier-protein] reductase (NADH) (n-C14:1) (EAR141x), EC 1.3.1.9
   H+ + NADH + Trans-3-cis-7-myristoleoyl-[acyl-carrier protein] -> NAD+ + Cis-tetradec-7-enoyl-[acyl-carrier protein] (n-C14:1)  (cytosol)

24. 3-oxoacyl-[acyl-carrier-protein] synthase (n-C16:1) (3OAS161), EC 2.3.1.41
   H+ + Malonyl-[acyl-carrier protein] + Cis-tetradec-7-enoyl-[acyl-carrier protein] (n-C14:1) -> 3-oxo-cis-palm-9-eoyl-[acyl-carrier protein] + Acyl carrier protein + CO2  (cytosol)
   Genes: WP_080121290.1

25. 3-oxoacyl-[acyl-carrier-protein] reductase (n-C16:1) (3OAR161), EC 1.1.1.100
   3-oxo-cis-palm-9-eoyl-[acyl-carrier protein] + H+ + NADPH -> (R)-3-hydroxy-cis-palm-9-eoyl-[acyl-carrier protein] + NADP+  (cytosol)
   Genes: fabG

26. 3-hydroxyacyl-[acyl-carrier-protein] dehydratase (n-C16:1) (3HAD161), EC 4.2.1.61
   (R)-3-hydroxy-cis-palm-9-eoyl-[acyl-carrier protein] -> H2O + Trans-3-cis-9-palmitoleoyl-[acyl-carrier protein]  (cytosol)
   Genes: fabZ

27. Enoyl-[acyl-carrier-protein] reductase (NADH) (n-C16:1) (EAR161x), EC 1.3.1.9
   H+ + NADH + Trans-3-cis-9-palmitoleoyl-[acyl-carrier protein] -> Cis-hexadec-9-enoyl-[acyl-carrier protein] (n-C16:1) + NAD+  (cytosol)

28. 3-oxoacyl-[acyl-carrier-protein] synthase (n-C18:1) (3OAS181), EC 2.3.1.179
   H+ + Cis-hexadec-9-enoyl-[acyl-carrier protein] (n-C16:1) + Malonyl-[acyl-carrier protein] -> 3-oxo-cis-vacc-11-enoyl-[acyl-carrier protein] + Acyl carrier protein + CO2  (cytosol)
   Genes: WP_080121290.1

29. 3-oxoacyl-[acyl-carrier-protein] reductase (n-C18:1) (3OAR181), EC 1.1.1.100
   3-oxo-cis-vacc-11-enoyl-[acyl-carrier protein] + H+ + NADPH -> (R)-3-hydroxy-cis-vacc-11-enoyl-[acyl-carrier protein] + NADP+  (cytosol)
   Genes: fabG

30. 3-hydroxyacyl-[acyl-carrier-protein] dehydratase (n-C18:1) (3HAD181), EC 4.2.1.61
   (R)-3-hydroxy-cis-vacc-11-enoyl-[acyl-carrier protein] -> H2O + Trans-3-cis-11-vacceoyl-[acyl-carrier protein]  (cytosol)
   Genes: fabZ

31. Enoyl-[acyl-carrier-protein] reductase (NADH) (n-C18:1) (EAR181x), EC 1.3.1.9
   H+ + NADH + Trans-3-cis-11-vacceoyl-[acyl-carrier protein] -> NAD+ + Cis-octadec-11-enoyl-[acyl-carrier protein] (n-C18:1)  (cytosol)

32. Acyl-[acyl-carrier-protein] synthetase (n-C14:0) (AACPS1), EC 6.2.1.20
   Acyl carrier protein + ATP + Tetradecanoate (n-C14:0) -> AMP + Myristoyl-ACP (n-C14:0ACP) + Diphosphate  (cytosol)
   Genes: B6E82_RS04385 or (B6E82_RS04385 and WP_080121287.1)

33. 3-oxoacyl-[acyl-carrier-protein] synthase (n-C16:0) (3OAS160), EC 2.3.1.86
   H+ + Malonyl-[acyl-carrier protein] + Myristoyl-ACP (n-C14:0ACP) -> 3-Oxohexadecanoyl-[acyl-carrier protein] + Acyl carrier protein + CO2  (cytosol)
   Genes: WP_080121290.1

34. 3-oxoacyl-[acyl-carrier-protein] reductase (n-C16:0) (3OAR160), EC 2.3.1.86
   3-Oxohexadecanoyl-[acyl-carrier protein] + H+ + NADPH <-> R-3-hydroxypalmitoyl-[acyl-carrier protein] + NADP+  (cytosol)
   Genes: fabG

35. 3-hydroxyacyl-[acyl-carrier-protein] dehydratase (n-C16:0) (3HAD160), EC 4.2.1.59
   R-3-hydroxypalmitoyl-[acyl-carrier protein] -> H2O + Trans-Hexadec-2-enoyl-[acyl-carrier protein]  (cytosol)
   Genes: fabZ

36. Enoyl-[acyl-carrier-protein] reductase (NADH) (n-C16:0) (EAR160x), EC 1.3.1.9
   H+ + NADH + Trans-Hexadec-2-enoyl-[acyl-carrier protein] -> NAD+ + Palmitoyl-ACP (n-C16:0ACP)  (cytosol)

37. 3-oxoacyl-[acyl-carrier-protein] synthase (n-C18:0) (3OAS180), EC 2.3.1.41
   H+ + Malonyl-[acyl-carrier protein] + Palmitoyl-ACP (n-C16:0ACP) -> 3-Oxooctadecanoyl-[acyl-carrier protein] + Acyl carrier protein + CO2  (cytosol)
   Genes: WP_080121290.1

38. 3-oxoacyl-[acyl-carrier-protein] reductase (n-C18:0) (3OAR180), EC 1.1.1.100
   3-Oxooctadecanoyl-[acyl-carrier protein] + H+ + NADPH <-> (R)-3-Hydroxyoctadecanoyl-[acyl-carrier protein] + NADP+  (cytosol)
   Genes: fabG

39. 3-hydroxyacyl-[acyl-carrier-protein] dehydratase (n-C18:0) (3HAD180), EC 4.2.1.61
   (R)-3-Hydroxyoctadecanoyl-[acyl-carrier protein] -> H2O + Trans-octadec-2-enoyl-[acyl-carrier protein]  (cytosol)
   Genes: fabZ

40. Enoyl-[acyl-carrier-protein] reductase (NADH) (n-C18:0) (EAR180x), EC 1.3.1.9
   H+ + NADH + Trans-octadec-2-enoyl-[acyl-carrier protein] -> NAD+ + Octadecanoyl-ACP (n-C18:0ACP)  (cytosol)

41. Acyl-[acyl-carrier-protein] synthetase  (n-C14:1) (AACPS2), EC 6.2.1.20
   Acyl carrier protein + ATP + Tetradecenoate (n-C14:1) -> AMP + Diphosphate + Cis-tetradec-7-enoyl-[acyl-carrier protein] (n-C14:1)  (cytosol)
   Genes: B6E82_RS04385 or (B6E82_RS04385 and WP_080121287.1)

42. Acyl-[acyl-carrier-protein] synthetase  (n-C16:0) (AACPS3), EC 6.2.1.20
   Acyl carrier protein + ATP + Hexadecanoate (n-C16:0) -> AMP + Palmitoyl-ACP (n-C16:0ACP) + Diphosphate  (cytosol)
   Genes: B6E82_RS04385 or (B6E82_RS04385 and WP_080121287.1)

43. Acyl-[acyl-carrier-protein] synthetase  (n-C16:1) (AACPS4)
   Acyl carrier protein + ATP + Hexadecenoate (n-C16:1) -> AMP + Cis-hexadec-9-enoyl-[acyl-carrier protein] (n-C16:1) + Diphosphate  (cytosol)
   Genes: B6E82_RS04385 or (B6E82_RS04385 and WP_080121287.1)

44. Acyl-[acyl-carrier-protein] synthetase  (n-C18:1) (AACPS5)
   Acyl carrier protein + ATP + Octadecenoate (n-C18:1) -> AMP + Cis-octadec-11-enoyl-[acyl-carrier protein] (n-C18:1) + Diphosphate  (cytosol)
   Genes: B6E82_RS04385 or (B6E82_RS04385 and WP_080121287.1)

45. Acyl-[acyl-carrier-protein] synthetase  (n-C18:0) (AACPS6), EC 6.2.1.20
   Acyl carrier protein + ATP + Octadecanoate (n-C18:0) -> AMP + Octadecanoyl-ACP (n-C18:0ACP) + Diphosphate  (cytosol)
   Genes: B6E82_RS04385 or (B6E82_RS04385 and WP_080121287.1)

46. Acyl-[acyl-carrier-protein] synthetase  (n-C12:0) (AACPS7), EC 6.2.1.
   Acyl carrier protein + ATP + Dodecanoate (n-C12:0) -> AMP + Dodecanoyl-ACP (n-C12:0ACP) + Diphosphate  (cytosol)
   Genes: B6E82_RS04385 or (B6E82_RS04385 and WP_080121287.1)

47. 3-oxoacyl-[acyl-carrier-protein] synthase (n-C14:0) (3OAS140), EC 2.3.1.86
   Dodecanoyl-ACP (n-C12:0ACP) + H+ + Malonyl-[acyl-carrier protein] -> 3-Oxotetradecanoyl-[acyl-carrier protein] + Acyl carrier protein + CO2  (cytosol)
   Genes: WP_080121290.1

48. 3-oxoacyl-[acyl-carrier-protein] reductase (n-C14:0) (3OAR140), EC 2.3.1.86
   3-Oxotetradecanoyl-[acyl-carrier protein] + H+ + NADPH <-> (R)-3-Hydroxytetradecanoyl-[acyl-carrier protein] + NADP+  (cytosol)
   Genes: fabG

49. Acyl-[acyl-carrier-protein] synthetase  (n-C10:0) (AACPS8), EC 6.2.1.20
   Acyl carrier protein + ATP + Decanoate (n-C10:0) -> AMP + Decanoyl-ACP (n-C10:0ACP) + Diphosphate  (cytosol)
   Genes: B6E82_RS04385 or (B6E82_RS04385 and WP_080121287.1)

50. 3-oxoacyl-[acyl-carrier-protein] synthase (n-C12:0) (3OAS120), EC 2.3.1.86
   Decanoyl-ACP (n-C10:0ACP) + H+ + Malonyl-[acyl-carrier protein] -> 3-Oxododecanoyl-[acyl-carrier protein] + Acyl carrier protein + CO2  (cytosol)
   Genes: WP_080121290.1

51. 3-oxoacyl-[acyl-carrier-protein] reductase (n-C12:0) (3OAR120), EC 2.3.1.86
   3-Oxododecanoyl-[acyl-carrier protein] + H+ + NADPH <-> (R)-3-Hydroxydodecanoyl-[acyl-carrier protein] + NADP+  (cytosol)
   Genes: fabG

52. Acyl-[acyl-carrier-protein] synthetase  (n-C8:0) (AACPS9), EC 6.2.1.
   Acyl carrier protein + ATP + Octanoate (n-C8:0) -> AMP + Octanoyl-ACP (n-C8:0ACP) + Diphosphate  (cytosol)
   Genes: B6E82_RS04385 or (B6E82_RS04385 and WP_080121287.1)

53. Fatty-acyl-ACP hydrolase (FA80ACPHi), EC 3.1.2.21
   H2O + Octanoyl-ACP (n-C8:0ACP) -> Acyl carrier protein + H+ + Octanoate (n-C8:0)  (cytosol)

54. D-alanine-D-alanine ligase (reversible) (ALAALAr), EC 6.3.2.4
   2 D-Alanine + ATP <-> ADP + D-Alanyl-D-alanine + H+ + Phosphate  (cytosol)

55. UDP-N-acetylmuramoyl-L-alanyl-D-glutamyl-meso-2,6-diaminopimeloyl-D-alanyl-D-alanine synthetase (UGMDDS), EC 6.3.2.10
   D-Alanyl-D-alanine + ATP + UDP-N-acetylmuramoyl-L-alanyl-D-gamma-glutamyl-meso-2,6-diaminopimelate -> ADP + H+ + Phosphate + UDP-N-acetylmuramoyl-L-alanyl-D-glutamyl-meso-2,6-diaminopimeloyl-D-alanyl-D-alanine  (cytosol)
   Genes: WP_080132718.1

56. Phospho-N-acetylmuramoyl-pentapeptide-transferase (meso-2,6-diaminopimelate) (PAPPT3), EC 2.7.8.13
   Undecaprenyl phosphate + UDP-N-acetylmuramoyl-L-alanyl-D-glutamyl-meso-2,6-diaminopimeloyl-D-alanyl-D-alanine -> Undecaprenyl-diphospho-N-acetylmuramoyl-L-alanyl-D-glutamyl-meso-2,6-diaminopimeloyl-D-alanyl-D-alanine + UMP  (cytosol)
   Genes: WP_080133194.1

57. UDP-N-acetylglucosamine-N-acetylmuramyl-(pentapeptide)pyrophosphoryl-undecaprenol N-acetylglucosamine transferase (UAGPT3), EC 2.4.1.227
   UDP-N-acetyl-D-glucosamine + Undecaprenyl-diphospho-N-acetylmuramoyl-L-alanyl-D-glutamyl-meso-2,6-diaminopimeloyl-D-alanyl-D-alanine -> H+ + Undecaprenyl-diphospho-N-acetylmuramoyl-(N-acetylglucosamine)-L-ala-D-glu-meso-2,6-diaminopimeloyl-D-ala-D-ala + UDP  (cytosol)
   Genes: murG

58. Ethanolamine ammonia-lyase (ETHAAL), EC 4.3.1.7
   Ethanolamine -> Acetaldehyde + Ammonium  (cytosol)

59. Fatty-acid-CoA thioesterase (decanoate) (FACOAE100), EC 3.1.2.2
   Decanoyl-CoA (n-C10:0CoA) + H2O -> CoA + Decanoate (n-C10:0) + H+  (cytosol)

60. Fatty-acid-CoA ligase (tetradecanoate transport via vectoral Co-A coupling) (FACOAL140t2pp)
   ATP [cytosol] + CoA [cytosol] + H+ [periplasm] + Tetradecanoate (n-C14:0) [periplasm] -> AMP [cytosol] + H+ [cytosol] + Diphosphate [cytosol] + Tetradecanoyl-CoA (n-C14:0CoA) [cytosol]

61. Fatty-acid-CoA thioesterase (tetradecanoate) (FACOAE140), EC 3.1.2.2
   H2O + Tetradecanoyl-CoA (n-C14:0CoA) -> CoA + H+ + Tetradecanoate (n-C14:0)  (cytosol)
   Genes: WP_035406888.1

62. Fatty-acid-CoA ligase (tetradecenoate transport via vectoral Co-A coupling) (FACOAL141t2pp)
   ATP [cytosol] + CoA [cytosol] + H+ [periplasm] + Tetradecenoate (n-C14:1) [periplasm] -> AMP [cytosol] + H+ [cytosol] + Diphosphate [cytosol] + Tetradecenoyl-CoA (n-C14:1CoA) [cytosol]

63. Fatty-acid-CoA thioesterase (tetradecenoate) (FACOAE141)
   H2O + Tetradecenoyl-CoA (n-C14:1CoA) -> CoA + H+ + Tetradecenoate (n-C14:1)  (cytosol)

64. Fatty-acid-CoA ligase (hexadecanoate transport via vectoral Co-A coupling) (FACOAL160t2pp)
   ATP [cytosol] + CoA [cytosol] + H+ [periplasm] + Hexadecanoate (n-C16:0) [periplasm] -> AMP [cytosol] + H+ [cytosol] + Palmitoyl-CoA (n-C16:0CoA) [cytosol] + Diphosphate [cytosol]

65. Fatty-acid-CoA thioesterase (hexadecanoate) (FACOAE160), EC 3.1.2.22
   H2O + Palmitoyl-CoA (n-C16:0CoA) -> CoA + H+ + Hexadecanoate (n-C16:0)  (cytosol)
   Genes: WP_035406888.1

66. Fatty-acid-CoA ligase (hexadecenoate transport via vectoral Co-A coupling) (FACOAL161t2pp)
   ATP [cytosol] + CoA [cytosol] + H+ [periplasm] + Hexadecenoate (n-C16:1) [periplasm] -> AMP [cytosol] + H+ [cytosol] + Hexadecenoyl-CoA (n-C16:1CoA) [cytosol] + Diphosphate [cytosol]

67. Fatty-acid-CoA thioesterase (hexadecenoate) (FACOAE161)
   H2O + Hexadecenoyl-CoA (n-C16:1CoA) -> CoA + H+ + Hexadecenoate (n-C16:1)  (cytosol)
   Genes: WP_035406888.1

68. Fatty-acid-CoA ligase (octadecanoate transport via vectoral Co-A coupling) (FACOAL180t2pp)
   ATP [cytosol] + CoA [cytosol] + H+ [periplasm] + Octadecanoate (n-C18:0) [periplasm] -> AMP [cytosol] + H+ [cytosol] + Diphosphate [cytosol] + Stearoyl-CoA (n-C18:0CoA) [cytosol]

69. Fatty-acid-CoA ligase (octadecenoate transport via vectoral Co-A coupling) (FACOAL181t2pp)
   ATP [cytosol] + CoA [cytosol] + H+ [periplasm] + Octadecenoate (n-C18:1) [periplasm] -> AMP [cytosol] + H+ [cytosol] + Octadecenoyl-CoA (n-C18:1CoA) [cytosol] + Diphosphate [cytosol]

70. Glucosamine-1-phosphate N-acetyltransferase (G1PACT), EC 2.3.1.157
   Acetyl-CoA + D-Glucosamine 1-phosphate -> N-Acetyl-D-glucosamine 1-phosphate + CoA + H+  (cytosol)
   Genes: WP_035407211.1

71. UDP-N-acetylglucosamine diphosphorylase (UAGDP), EC 2.7.7.23
   N-Acetyl-D-glucosamine 1-phosphate + H+ + UTP -> Diphosphate + UDP-N-acetyl-D-glucosamine  (cytosol)
   Genes: WP_035407211.1 or WP_080133175.1

72. UDP-N-acetylglucosamine 1-carboxyvinyltransferase (UAGCVT), EC 2.5.1.7
   Phosphoenolpyruvate + UDP-N-acetyl-D-glucosamine -> Phosphate + UDP-N-acetyl-3-O-(1-carboxyvinyl)-D-glucosamine  (cytosol)
   Genes: WP_080133100.1

73. UDP-N-acetylenolpyruvoylglucosamine reductase (UAPGR), EC 1.3.1.98
   H+ + NADPH + UDP-N-acetyl-3-O-(1-carboxyvinyl)-D-glucosamine -> NADP+ + UDP-N-acetylmuramate  (cytosol)
   Genes: WP_080133222.1

74. UDP-N-acetylmuramoyl-L-alanine synthetase (UAMAS), EC 6.3.2.8
   L-Alanine + ATP + UDP-N-acetylmuramate -> ADP + H+ + Phosphate + UDP-N-acetylmuramoyl-L-alanine  (cytosol)
   Genes: WP_080133196.1

75. UDP-N-acetylmuramoyl-L-alanyl-D-glutamate synthetase (UAMAGS), EC 6.3.2.9
   ATP + D-Glutamate + UDP-N-acetylmuramoyl-L-alanine -> ADP + H+ + Phosphate + UDP-N-acetylmuramoyl-L-alanyl-D-glutamate  (cytosol)
   Genes: WP_080133195.1

76. UDP-N-acetylmuramoyl-L-alanyl-D-glutamyl-meso-2,6-diaminopimelate synthetase (UAAGDS), EC 6.3.2.13
   Meso-2,6-Diaminoheptanedioate + ATP + UDP-N-acetylmuramoyl-L-alanyl-D-glutamate -> ADP + H+ + Phosphate + UDP-N-acetylmuramoyl-L-alanyl-D-gamma-glutamyl-meso-2,6-diaminopimelate  (cytosol)
   Genes: WP_080128971.1

77. Glutamine-fructose-6-phosphate transaminase (GF6PTA), EC 2.6.1.16
   D-Fructose 6-phosphate + L-Glutamine -> D-Glucosamine 6-phosphate + L-Glutamate  (cytosol)
   Genes: WP_080133215.1

78. Phosphoglucosamine mutase (PGAMT), EC 5.4.2.10
   D-Glucosamine 1-phosphate <-> D-Glucosamine 6-phosphate  (cytosol)
   Genes: glmM

79. Murein D,D-carboxypeptidase (murein5px4p) (periplasm) (MDDCP1ex), EC 3.4.16.4
   H2O + Two disacharide linked murein units, pentapeptide crosslinked tetrapeptide (A2pm->D-ala) (middle of chain) -> D-Alanine + Two disacharide linked murein units, tetrapeptide corsslinked tetrapeptide (A2pm->D-ala) (middle of chain)  (extracellular space)
   Genes: WP_080124441.1

80. Murein D,D-carboxypeptidase (murein5px4px4p) (periplasm) (MDDCP2ex), EC 3.4.16.4
   H2O + Three disacharide linked murein units (pentapeptide crosslinked tetrapeptide (A2pm->D-ala) tetrapeptide corsslinked tetrapeptide (A2pm->D-ala)) (middle of chain) -> D-Alanine + Three disacharide linked murein units (tetrapeptide crosslinked tetrapeptide (A2pm->D-ala) & tetrapeptide corsslinked tetrapeptide (A2pm->D-ala)) (middle of chain)  (extracellular space)
   Genes: WP_080124441.1

81. Murein D,D-carboxypeptidase (murein5p5p) (periplasm) (MDDCP3ex), EC 3.4.16.4
   H2O + Two linked disacharide pentapeptide murein units (uncrosslinked, middle of chain) -> D-Alanine + Two linked disacharide pentapeptide and tetrapeptide murein units (uncrosslinked, middle of chain)  (extracellular space)
   Genes: WP_080124441.1

82. Murein D,D-carboxypeptidase (murein5p4p) (periplasm) (MDDCP4ex), EC 3.4.16.4
   H2O + Two linked disacharide pentapeptide and tetrapeptide murein units (uncrosslinked, middle of chain) -> D-Alanine + Two linked disacharide tetrapeptide murein units (uncrosslinked, middle of chain)  (extracellular space)
   Genes: WP_080124441.1

83. Murein D,D-carboxypeptidase (murein5p3p) (periplasm) (MDDCP5ex), EC 3.4.16.4
   H2O + Two linked disacharide pentapeptide and tripeptide murein units (uncrosslinked, middle of chain) -> D-Alanine + Two linked disacharide tetrapeptide and tripeptide murein units (uncrosslinked, middle of chain)  (extracellular space)
   Genes: WP_080124441.1

84. Undecaprenyl-diphosphatase (UDCPDP)
   H2O + Undecaprenyl diphosphate -> H+ + Phosphate + Undecaprenyl phosphate  (cytosol)

Genes: fabZ, fabG, WP_080121290.1, B6E82_RS04385, WP_080121287.1, WP_035406888.1, WP_035407211.1, WP_080133215.1, WP_080124441.1, WP_080133194.1, glmM, WP_080128971.1, WP_080133100.1, WP_080133175.1, murG, WP_080133195.1, WP_080133196.1, WP_080133222.1, WP_080132718.1